Target: A6IZ19
Organism: Rattus norvegicus (translated from human by orthology)
Identifier: A6IZ19

Regulation collected from pathway and interaction resources:
Signalling regulators without a cited paper, each acts on A6IZ19: Cdk2 [PhosphoSite, iPTMnet]
Binding partners, no direction known: A0A9K3Y7B8 [IntAct, Lit-BM-17; PMID 22365833]; A6I9D8 [HINT, HPRD; PMID 18715871, 27880917, 33961781]; Nudcd1 [HINT, IntAct, Lit-BM-17; PMID 33961781, 25036637]; Rnps1 [HINT, SPIKE; PMID 17353931, 33961781, 17145710]